# Phenylalanine metabolism - Pseudomonas quebecensis
KEGG pathway pqe00360
Organism: Pseudomonas quebecensis (Prokaryotes > Bacteria > other Gammaproteobacteria > Pseudomonas)
The steps and any description are KEGG's general ones. This genome's genes are matched to them by orthology.
Only part of this genome's gene assignments is listed here.
Class: Metabolism > Amino acid metabolism

Reactions:
- L-Phenylalanine => L-Tyrosine. Tetrahydrobiopterin + L-Phenylalanine + Oxygen <=> Dihydrobiopterin + L-Tyrosine + H2O (R01795, EC 1.14.16.1). Catalysed by phenylalanine-4-hydroxylase: phhA (OSC50_06795).
